# Campylobacter jejuni CJ677CC531

Carbohydrate-active enzymes of this genome, by CAZy family (locus or protein name [GenBank protein]).
Taxonomy ID: 197
Lineage: cellular organisms; Bacteria; Pseudomonadati; Campylobacterota; Epsilonproteobacteria; Campylobacterales; Campylobacteraceae; Campylobacter
Glycoside Hydrolases (GH) in 3 proteins; GlycosylTransferases (GT) in 24 proteins; Carbohydrate Esterases (CE) in 1 proteins; Carbohydrate-Binding Modules (CBM) in 2 proteins

GH23
  RC37_04270 [ALW02406.1]
GH23+CBM50
  RC37_03360 [ALW01404.1]
GHnc
  RC37_07565 [ALW02172.1]
GT2
  RC37_05765 [ALW01838.1]
  RC37_07145 [ALW02094.1]
  RC37_05695 [ALW01825.1]
  RC37_05730 [ALW01832.1]
  RC37_05800 [ALW01845.1]
GT2+CBM47
  RC37_07130 [ALW02091.1]
GT4
  RC37_05700 [ALW01826.1]
  RC37_05690 [ALW01824.1]
  RC37_05680 [ALW01822.1]
GT9
  RC37_05720 [ALW01830.1]
  RC37_05805 [ALW01846.1]
GT19
  RC37_01145 [ALW00996.1]
GT25
  RC37_05785 [ALW01842.1]
GT28
  RC37_05265 [ALW01742.1]
GT30
  RC37_01935 [ALW01149.1]
GT51
  RC37_02740 [ALW01286.1]
GT66
  RC37_05685 [ALW01823.1]
GT82
  RC37_05780 [ALW01841.1]
GT107+GT107
  RC37_06980 [ALW02067.1]
GT119
  RC37_06470 [ALW01974.1]
  RC37_05260 [ALW01741.1]
GTnc
  RC37_06580 [ALW01993.1]
  RC37_05790 [ALW01843.1]
  RC37_07150 [ALW02095.1]
CE11
  RC37_00060 [ALW00802.1]